EYA3: predicted functional interactions
Reactome functional interaction network. Organism: Homo sapiens.

EYA3 has a predicted functional interaction (classifier score) with SIX2 (0.91), SIX5 (0.91).